Hopanoid biosynthesis in Nocardia mexicana

Class: Secondary metabolite biosynthesis. Proteins placed by automatic annotation (unreviewed entries).

Other members. Genes: DFR68_103778 (A0A370H9P4)
